Pathway: Exopolysaccharide biosynthesis - Jonesia denitrificans
KEGG pathway jde00543
Organism: Jonesia denitrificans (Prokaryotes > Bacteria > Actinomycetota > Jonesia)
The steps and any description are KEGG's general ones. This genome's genes are matched to them by orthology.
Class: Metabolism > Glycan biosynthesis and metabolism

Genes:
  Jden_1782: glycosyl transferase family 4 [K02851; EC 2.7.8.33, 2.7.8.35]
  Jden_0951: serine O-acetyltransferase [K00640; EC 2.3.1.30]
  Jden_0838: glycosyl transferase family 2 [K16557; EC 2.4.-.-]
